Transport in uncultured Gardnerella sp.
Subsystem of 293424.15 (emmamglass/bacterialvaginosis_interactions), a genome-scale metabolic model of uncultured Gardnerella sp.. It holds 70 reactions.
The model file names no subsystems; reactions are grouped by the subsystem or pathway that their identifiers have in BiGG, VMH, KEGG or MetaCyc, so a group may be only a fragment of its pathway.

reaction | equation | compartment | EC | gene rule | PMID
Co(III) Reductase: S. oneidensis | methymenaquinol 7 [extracellular] + 2 Co3+ [extracellular] <=> methylmenaquinone 7 [cytosol] + 2 H+ [cytosol] + 2 Co2+ [cytosol] | several | - | - | -
Rxnbwi-115367.Ce | Co2+ [extracellular] + H2O [extracellular] + ATP [cytosol] <=> ADP [cytosol] + Phosphate [cytosol] + H+ [cytosol] + Co2+ [cytosol] | several | - | - | -
Tetrathionate Reductase | Tetrathionate [extracellular] + methymenaquinol 7 [extracellular] <=> 2 H2S2O3 [cytosol] + methylmenaquinone 7 [cytosol] | several | - | - | -
Trithionate Reductase | Trithionate [extracellular] + Menaquinol 8 [extracellular] <=> Sulfite [cytosol] + H2S2O3 [cytosol] + Menaquinone 8 [cytosol] | several | - | - | -
Fe (III) Reductase (methylmenaquinone 7: 2H per 2 e-) | 2 fe3 [extracellular] + methymenaquinol 7 [extracellular] <=> 2 H+ [cytosol] + 2 Fe2+ [cytosol] + methylmenaquinone 7 [cytosol] | several | - | - | -
Nitrate reductase (Menaquinol-8) (periplasm) | H+ [extracellular] + Nitrate [extracellular] + Menaquinol 8 [extracellular] => Nitrite [cytosol] + Menaquinone 8 [cytosol] + H2O [cytosol] | several | 1.7.99.4 | - | -
3Mop Reversible Trasport | 3MOP [extracellular] <=> 3MOP [cytosol] | several | - | - | -
Quinolinate reversible mitochondrial transport | Quinolinate [extracellular] <=> Quinolinate [cytosol] | several | - | - | -
JM_Cre_733 | Oxaloacetate [extracellular] + Citrate [extracellular] + H+ [extracellular] <=> Citrate [cytosol] + Oxaloacetate [cytosol] + H+ [cytosol] | several | - | - | -
Dicarboxylate/tricarboxylate carrier (oaa:icit) | Isocitrate [extracellular] + Oxaloacetate [extracellular] <=> Oxaloacetate [cytosol] + Isocitrate [cytosol] | several | - | - | -
Dipeptide transport (gly-met) | gly-L-met [extracellular] <=> gly-L-met [cytosol] | several | - | - | -
Trans-Rxnbwi-115630.Ce.Maizeexp.Udp-N-Acetyl-D-Glucosamine_Udp-N-Acetyl-D-Glucosamine | UDP-N-acetylglucosamine [extracellular] <=> UDP-N-acetylglucosamine [cytosol] | several | - | - | -
Acyl-[acyl-carrier-protein] transporter, mitochondrial | Acetyl-ACP [extracellular] <=> Acetyl-ACP [cytosol] | several | - | - | -
Mitochondrial thiamine pyrophosphate carrier 1 | TPP [extracellular] <=> TPP [cytosol] | several | - | - | -
Transport of dethiobiotin, mitochondrial | Dethiobiotin [extracellular] <=> Dethiobiotin [cytosol] | several | - | - | -
fatty acid peroxisomal transport | tetracosanoate [extracellular] <=> tetracosanoate [cytosol] | several | - | - | -
Light_rxn_1 | 2 NADPH [cytosol] + O2 [cytosol] + 14 H+ [cytosol] => 2 H2O [extracellular] + 2 NADP [cytosol] + 12 H+ [extracellular] | several | - | - | -
- | Canavanine [extracellular] <=> Canavanine [cytosol] | several | - | - | -
Dipeptide transport (ala-leu) | L-ala-L-leu [extracellular] <=> L-ala-L-leu [cytosol] | several | - | - | -
manganese transport in via proton symport | Mn2+ [extracellular] + H+ [extracellular] <=> Mn2+ [cytosol] + H+ [cytosol] | several | 2.A.55.-.- | - | -
all-trans-Octaprenyl diphosphate | Farnesylfarnesylgeraniol [extracellular] <=> Farnesylfarnesylgeraniol [cytosol] | several | - | - | -
Tetrathionate transport in via proton symport | Tetrathionate [extracellular] + H+ [extracellular] <=> Tetrathionate [cytosol] + H+ [cytosol] | several | - | - | -
dAMP transport via diffusion (extracellular to periplasm) | dAMP [extracellular] <=> dAMP [cytosol] | several | - | - | -
UMP transport via diffusion (extracellular to periplasm) | UMP [extracellular] <=> UMP [cytosol] | several | - | - | -
Intracellular_FADH2_transport | FADH2 [extracellular] <=> FADH2 [cytosol] | several | - | - | -
Fructoselysine transport via proton symport (periplasm) | fructoselysine [extracellular] + H+ [extracellular] <=> H+ [cytosol] + fructoselysine [cytosol] | several | - | - | -
Acyl-[acyl-carrier-protein] transporter, mitochondrial | hexadecanoyl-acp [extracellular] <=> hexadecanoyl-acp [cytosol] | several | - | - | -
- | quercetin 3 3',4',7-tetrasulfate [extracellular] <=> quercetin 3 3',4',7-tetrasulfate [cytosol] | several | - | - | -
Chloride/Proton Antiport | 2 Cl- [extracellular] + H+ [extracellular] <=> 2 Cl- [cytosol] + H+ [cytosol] | several | - | - | -
panthetheine 4'-phosphate reversible mitochondrial transport | Phosphopantetheine [extracellular] <=> Phosphopantetheine [cytosol] | several | - | - | -
Dipeptide transport (gly-asn) | gly-L-asn [extracellular] <=> gly-L-asn [cytosol] | several | - | - | -
prephenate transport | Prephenate [extracellular] <=> Prephenate [cytosol] | several | - | - | -
Oxaloacetate Decarboxylase (na pump) | Oxaloacetate [extracellular] + H+ [extracellular] + 2 Na+ [extracellular] <=> CO2 [cytosol] + Pyruvate [cytosol] + 2 Na+ [cytosol] | several | - | - | -
sulfate transport in via proton symport | Sulfate [extracellular] + H+ [extracellular] <=> Sulfate [cytosol] + H+ [cytosol] | several | 2.A.53.-.- | - | -
glycerophoglycerol transport via diffusion (extracellular to periplasm) | Glycerophosphoglycerol [extracellular] <=> Glycerophosphoglycerol [cytosol] | several | - | - | -
magnesium (Mg+2) transport in/out via proton antiport (periplasm) | 2 H+ [extracellular] + Mg [extracellular] <=> 2 H+ [cytosol] + Mg [cytosol] | several | - | - | -
sphinganine 1-phosphate endoplasmic reticular transport | Sphinganine 1-phosphate [extracellular] <=> Sphinganine 1-phosphate [cytosol] | several | - | - | -
nitrite Reductase (Menaquinole-8, periplasm) | Nitrite [extracellular] + H+ [extracellular] + 3 Menaquinol 8 [extracellular] => 2 H2O [cytosol] + NH3 [cytosol] + 3 Menaquinone 8 [cytosol] | several | - | - | -
TRANS-RXN0-479.cp | Selenite [extracellular] + H2O [extracellular] + ATP [cytosol] <=> ADP [cytosol] + Phosphate [cytosol] + H+ [cytosol] + Selenite [cytosol] | several | - | - | -
L-Prolinylglycine transport via diffusion (extracellular to periplasm) | L-Prolinylglycine [extracellular] <=> L-Prolinylglycine [cytosol] | several | - | - | -
TRANS-RXN0-478.cp | Selenate [extracellular] + H2O [extracellular] + ATP [cytosol] <=> ADP [cytosol] + Phosphate [cytosol] + H+ [cytosol] + Selenate [cytosol] | several | - | - | -
- | Malonyl-CoA [extracellular] <=> Malonyl-CoA [cytosol] | several | - | - | -
5-Methyltetrahydrofolate mitochondrial transport via diffusion | 5-Methyltetrahydrofolate [extracellular] <=> 5-Methyltetrahydrofolate [cytosol] | several | - | - | -
fatty acid peroxisomal transport via ABC system | Tetradecenoyl-CoA [extracellular] + H2O [extracellular] + ATP [cytosol] <=> ADP [cytosol] + Phosphate [cytosol] + H+ [cytosol] + Tetradecenoyl-CoA [cytosol] | several | - | - | -
farnesyl diphosphate transport (mitochondrial) | Farnesyldiphosphate [extracellular] <=> Farnesyldiphosphate [cytosol] | several | - | - | -
LalaDgluMdapDala (pentapeptide) transport via diffusion (extracellular to periplasm) | L-alanine-D-glutamate-meso-2,6-diaminoheptanedioate-D-alanine [extracellular] <=> L-alanine-D-glutamate-meso-2,6-diaminoheptanedioate-D-alanine [cytosol] | several | - | - | -
Trans-Rxnavi-26524.Ce.Brachyexp.Cpd0-1133_Cpd0-1133 | Celloheptaose [extracellular] + H+ [extracellular] <=> H+ [cytosol] + Celloheptaose [cytosol] | several | - | - | -
Dipeptide transport (met-ala) | L-met-L-ala [extracellular] <=> L-met-L-ala [cytosol] | several | - | - | -
calcium / sodium antiporter (1:1) | Ca2+ [extracellular] + Na+ [extracellular] <=> Ca2+ [cytosol] + Na+ [cytosol] | several | - | - | -
TRANS-RXN0-480.cp | Selenocysteine [extracellular] <=> Selenocysteine [cytosol] | several | - | - | -
Dipeptide transport (ala-his) | L-ala-L-his [extracellular] <=> L-ala-L-his [cytosol] | several | - | - | -
Dipeptide transport (ala-gln) | L-ala-L-gln [extracellular] <=> L-ala-L-gln [cytosol] | several | - | - | -
Cotransport of L-glycine and H+ | 2 Glycine [extracellular] + 2 H+ [extracellular] <=> 2 Glycine [cytosol] + 2 H+ [cytosol] | several | - | - | -
Trans-Rxnbwi-115637.Ce.Maizeexp.Asn_Asn | H+ [extracellular] + L-Asparagine [extracellular] <=> H+ [cytosol] + L-Asparagine [cytosol] | several | - | - | -
Cotransport of L-phenylalanine and H+ | 2 L-Phenylalanine [extracellular] + 2 H+ [extracellular] <=> 2 L-Phenylalanine [cytosol] + 2 H+ [cytosol] | several | - | - | -
Trans-Rxnbwi-115637.Ce.Maizeexp.Thr_Thr | H+ [extracellular] + L-Threonine [extracellular] <=> H+ [cytosol] + L-Threonine [cytosol] | several | - | - | -
Nonpolar-Amino-Acid-Transporting Atpase | H2O [extracellular] + ATP [cytosol] + L-Tryptophan [extracellular] => ADP [cytosol] + Phosphate [cytosol] + L-Tryptophan [cytosol] + H+ [cytosol] | several | 3.6.3.22 | - | -
aspartate-glutamate peroxisomal shuttle | L-Glutamate [extracellular] + L-Aspartate [extracellular] <=> L-Glutamate [cytosol] + L-Aspartate [cytosol] | several | - | - | -
- | L-Glutamate [extracellular] + L-Proline [extracellular] <=> L-Glutamate [cytosol] + L-Proline [cytosol] | several | - | - | -
Cotransport of L-methionine and H+ | 2 L-Methionine [extracellular] + 2 H+ [extracellular] <=> 2 L-Methionine [cytosol] + 2 H+ [cytosol] | several | - | - | -
Cotransport of L-leucine and H+ | 2 H+ [extracellular] + 2 L-Leucine [extracellular] <=> 2 H+ [cytosol] + 2 L-Leucine [cytosol] | several | - | - | -
Cotransport of L-cysteine and H+ | 2 H+ [extracellular] + 2 L-Cysteine [extracellular] <=> 2 H+ [cytosol] + 2 L-Cysteine [cytosol] | several | - | - | -
Cotransport of L-alanine and H+ | 2 L-Alanine [extracellular] + 2 H+ [extracellular] <=> 2 L-Alanine [cytosol] + 2 H+ [cytosol] | several | - | - | -
ATP phosphohydrolase (polar-amino-acid-importing) | H2O [extracellular] + ATP [cytosol] + L-Tyrosine [extracellular] => ADP [cytosol] + Phosphate [cytosol] + H+ [cytosol] + L-Tyrosine [cytosol] | several | 3.6.3.21 | - | -
Cotransport of L-histidine and H+ | 2 H+ [extracellular] + 2 L-Histidine [extracellular] <=> 2 H+ [cytosol] + 2 L-Histidine [cytosol] | several | - | - | -
Trans-Rxnbwi-115637.Ce.Maizeexp.Ile_Ile | H+ [extracellular] + L-Isoleucine [extracellular] <=> H+ [cytosol] + L-Isoleucine [cytosol] | several | - | - | -
Cotransport of L-serine and H+ | 2 L-Serine [extracellular] + 2 H+ [extracellular] <=> 2 L-Serine [cytosol] + 2 H+ [cytosol] | several | - | - | -
sodium independent glutamine/arginine exchange | L-Arginine [extracellular] + L-Glutamine [extracellular] <=> L-Arginine [cytosol] + L-Glutamine [cytosol] | several | - | - | -
Trans-Rxnbwi-115637.Ce.Maizeexp.Val_Val | H+ [extracellular] + L-Valine [extracellular] <=> H+ [cytosol] + L-Valine [cytosol] | several | - | - | -
L-Lysine Transport Out Via Proton Antiport Reversible | L-Lysine [extracellular] + H+ [extracellular] <=> L-Lysine [cytosol] + H+ [cytosol] | several | - | - | -